Organism: Beta vulgaris
Source: MapMan bin assignment (PLAZA 5.0)

Genes assigned to this bin (1):
- EL10Ac7g16358

MapMan bin: RNA processing > pre-mRNA splicing > U2-type-intron-specific major spliceosome > U5 small nuclear ribonucleoprotein particle (snRNP) > protein factor (PRPF6/PRP1/STA1)
Identifier: 16.2.1.4.5
Parent bin: RNA processing > pre-mRNA splicing > U2-type-intron-specific major spliceosome > U5 small nuclear ribonucleoprotein particle (snRNP)
